Organism: Chitinimonas taiwanensis DSM 18899. Proteins placed by automatic annotation (unreviewed entries).

Sub-pathway: malonyl-CoA from acetyl-CoA
Step 1 of 1: biotin carboxylase (EC 6.3.4.14). Genes: SAMN02745887_01675 (A0A1K2HFV9)
  N(6)-biotinyl-L-lysyl-[protein] + hydrogencarbonate + ATP = N(6)-carboxybiotinyl-L-lysyl-[protein] + ADP + phosphate + H(+) [RHEA:13501]
Step 1 of 1: acetyl-CoA carboxytransferase (EC 2.1.3.15). Genes: accA (SAMN02745887_00685, A0A1K2H7J9), accD (SAMN02745887_01486, A0A1K2HEI1)
  N(6)-carboxybiotinyl-L-lysyl-[protein] + acetyl-CoA = N(6)-biotinyl-L-lysyl-[protein] + malonyl-CoA [RHEA:54728]

Pathway: malonyl-CoA biosynthesis (lipid metabolism) in Chitinimonas taiwanensis DSM 18899.
